L-histidine biosynthesis in Pseudofrankia asymbiotica

Class: Amino-acid biosynthesis. Proteins placed by automatic annotation (unreviewed entries).

Sub-pathway: L-histidine from 5-phospho-alpha-D-ribose 1-diphosphate
Step 1 of 9: ATP phosphoribosyltransferase (EC 2.4.2.17). Genes: hisG (BL253_25130, A0A1V2I5E7)
  1-(5-phospho-beta-D-ribosyl)-ATP + diphosphate = 5-phospho-alpha-D-ribose 1-diphosphate + ATP [RHEA:18473]
Step 2 of 9: phosphoribosyl-ATP diphosphatase (EC 3.6.1.31). Genes: BL253_25125 (A0A1V2I5A4)
  1-(5-phospho-beta-D-ribosyl)-ATP + H2O = 1-(5-phospho-beta-D-ribosyl)-5'-AMP + diphosphate + H(+) [RHEA:22828]
Step 3 of 9: phosphoribosyl-AMP cyclohydrolase (EC 3.5.4.19); phosphoribosyl-ATP diphosphatase (EC 3.6.1.31). Genes: hisI (BL253_31475, A0A1V2I279)
  1-(5-phospho-beta-D-ribosyl)-5'-AMP + H2O = 1-(5-phospho-beta-D-ribosyl)-5-[(5-phospho-beta-D-ribosylamino)methylideneamino]imidazole-4-carboxamide [RHEA:20049]
  1-(5-phospho-beta-D-ribosyl)-ATP + H2O = 1-(5-phospho-beta-D-ribosyl)-5'-AMP + diphosphate + H(+) [RHEA:22828]
Step 4 of 9: 1-(5-phosphoribosyl)-5-[(5-phosphoribosylamino)methylideneamino]imidazole-4-carboxamide isomerase (EC 5.3.1.16). Genes: hisA (BL253_31415, A0A1V2I2E0)
  1-(5-phospho-beta-D-ribosyl)-5-[(5-phospho-beta-D-ribosylamino)methylideneamino]imidazole-4-carboxamide = 5-[(5-phospho-1-deoxy-D-ribulos-1-ylimino)methylamino]-1-(5-phospho-beta-D-ribosyl)imidazole-4-carboxamide [RHEA:15469]
Step 5 of 9: imidazole glycerol-phosphate synthase (EC 4.3.2.10). Genes: hisF (BL253_31420, A0A1V2I452)
  5-[(5-phospho-1-deoxy-D-ribulos-1-ylimino)methylamino]-1-(5-phospho-beta-D-ribosyl)imidazole-4-carboxamide + L-glutamine = D-erythro-1-(imidazol-4-yl)glycerol 3-phosphate + 5-amino-1-(5-phospho-beta-D-ribosyl)imidazole-4-carboxamide + L-glutamate + H(+) [RHEA:24793]
Step 5 of 9: imidazole glycerol-phosphate synthase (EC 4.3.2.10); glutaminase (EC 3.5.1.2). Genes: hisH (BL253_25745, A0A1V2I508)
  5-[(5-phospho-1-deoxy-D-ribulos-1-ylimino)methylamino]-1-(5-phospho-beta-D-ribosyl)imidazole-4-carboxamide + L-glutamine = D-erythro-1-(imidazol-4-yl)glycerol 3-phosphate + 5-amino-1-(5-phospho-beta-D-ribosyl)imidazole-4-carboxamide + L-glutamate + H(+) [RHEA:24793]
  L-glutamine + H2O = L-glutamate + NH4(+) [RHEA:15889]
Step 6 of 9: imidazoleglycerol-phosphate dehydratase (EC 4.2.1.19). Genes: hisB (BL253_25750, A0A1V2I5D8)
  D-erythro-1-(imidazol-4-yl)glycerol 3-phosphate = 3-(imidazol-4-yl)-2-oxopropyl phosphate + H2O [RHEA:11040]
Step 7 of 9: histidinol-phosphate transaminase (EC 2.6.1.9). Genes: hisC (BL253_25755, A0A1V2I5F2)
  L-histidinol phosphate + 2-oxoglutarate = 3-(imidazol-4-yl)-2-oxopropyl phosphate + L-glutamate [RHEA:23744]
Step 8 of 9: histidinol-phosphatase (EC 3.1.3.15). Genes: BL253_00290 (A0A1V2IMZ9)
  L-histidinol phosphate + H2O = L-histidinol + phosphate [RHEA:14465]
Step 9 of 9: histidinol dehydrogenase (EC 1.1.1.23). Genes: hisD (BL253_25760, A0A1V2I751)
  L-histidinol + 2 NAD(+) + H2O = L-histidine + 2 NADH + 3 H(+) [RHEA:20641]
